# Nucleotide metabolism > deoxynucleotides > biosynthesis > ribonucleoside-diphosphate reductase heterodimer > small subunit

Organism: Malus domestica
Source: MapMan bin assignment (PLAZA 5.0)

Genes assigned to this bin (4):
- MD00G1139000
- MD09G1010500
- MD13G1182000
- MD16G1182500

Identifier: 6.3.1.1.2
Parent bin: Nucleotide metabolism > deoxynucleotides > biosynthesis > ribonucleoside-diphosphate reductase heterodimer
